Ribosome biogenesis in eukaryotes - Vibrio gigantis
KEGG pathway vgi03008
Organism: Vibrio gigantis (Prokaryotes > Bacteria > other Gammaproteobacteria > Vibrio)
Projected from a reference pathway through KEGG orthologs, so not all of it need apply to this organism.
Only part of this genome's gene assignments is listed here.
Class: Genetic Information Processing > Translation

Genes
* rnc (MID13_13115): ribonuclease III [K03685; EC 3.1.26.3]
* MID13_07325: serine protein kinase RIO [K07178; EC 2.7.11.1]
* orn (MID13_01235): oligoribonuclease [K13288; EC 3.1.-.-]
